PlantSEED subsystem: Folate-mediated one-carbon metabolism

Organism: Zea mays. PlantSEED functional roles with their genes and reactions; genes were assigned by protein similarity to curated Arabidopsis enzymes.

5-methyltetrahydropteroyltriglutamate--homocysteine methyltransferase (EC 2.1.1.14)
  genes: GRMZM2G091247_P01, LOC100286153 (GRMZM2G165747_P01), LOC541714 (GRMZM2G112149_P02), LOC541942 (GRMZM2G149751_P05)
  Homocysteine + 5-Methyltetrahydropteroyltri-L-glutamate => L-Methionine + tetrahydropteroyl tri-L-glutamate
  Homocysteine + 5-Methyltetrahydrofolate => L-Methionine + Tetrahydrofolate
Dihydrofolate reductase (EC 1.5.1.3)
  genes: GRMZM2G157586_P01, LOC103644908 (GRMZM2G421493_P01), LOC541707 (GRMZM2G005990_P01), LOC100286018 (GRMZM2G139880_P01), LOC103653497 (GRMZM2G072608_P01)
  NADP + Tetrahydrofolate <=> NADPH + H+ + Dihydrofolate
5,10-methylenetetrahydrofolate reductase (EC 1.5.1.20)
  genes: LOC541794 (GRMZM2G347056_P01), GRMZM2G358745_P01, GRMZM2G425675_P01, GRMZM2G034278_P01, GRMZM2G034182_P01
  NAD + 5-Methyltetrahydrofolate <=> NADH + H+ + 5-10-Methylenetetrahydrofolate
Serine hydroxymethyltransferase (EC 2.1.2.1)
  genes: GRMZM2G135283_P03, LOC100286146 (GRMZM2G113959_P01), LOC100286146 (GRMZM2G171116_P01), LOC100191532 (GRMZM2G452630_P02), LOC100381786 (GRMZM2G039238_P01), LOC100192461 (GRMZM2G078143_P01)
  H2O + Glycine + 5-10-Methylenetetrahydrofolate <=> L-Serine + Tetrahydrofolate
Formate--tetrahydrofolate ligase (EC 6.3.4.3)
  genes: LOC541944 (GRMZM5G824944_P02)
  ATP + Formate + Tetrahydrofolate <=> ADP + Phosphate + 10-Formyltetrahydrofolate
  ADP + Phosphate + FORMYL-THF-GLU-N <=> ATP + Formate + THF-GLU-N
Methenyltetrahydrofolate cyclohydrolase (EC 3.5.4.9)
  genes: LOC100216752 (GRMZM2G130790_P01), LOC100272563 (GRMZM2G150485_P06), AC233922.1_FGP005
  H2O + 5-10-Methenyltetrahydrofolate <=> H+ + 10-Formyltetrahydrofolate
  H2O + CPD-5727 <=> FORMYL-THF-GLU-N
Methylenetetrahydrofolate dehydrogenase (NADP+) (EC 1.5.1.5)
  genes: LOC100216752 (GRMZM2G130790_P01), LOC100272563 (GRMZM2G150485_P06), AC233922.1_FGP005
  NADP + 5-10-Methylenetetrahydrofolate <=> NADPH + 5-10-Methenyltetrahydrofolate
5,10-methenyltetrahydrofolate to 5-formyltetrahydrofolate hydrolase
  genes: GRMZM2G135283_P03, LOC100286146 (GRMZM2G113959_P01), LOC100286146 (GRMZM2G171116_P01), LOC100191532 (GRMZM2G452630_P02), LOC100381786 (GRMZM2G039238_P01), LOC100192461 (GRMZM2G078143_P01)
  H2O + 5-10-Methenyltetrahydrofolate <=> H+ + 5-Formyltetrahydrofolate
5-formyltetrahydrofolate cyclo-ligase (EC 6.3.3.2)
  genes: LOC103647771 (GRMZM5G807835_P01)
  ATP + 5-Formyltetrahydrofolate => ADP + Phosphate + 5-10-Methenyltetrahydrofolate
Aminomethyltransferase (glycine cleavage system T protein) (EC 2.1.2.10)
  genes: LOC100279332 (GRMZM5G876898_P02)
  NAD + Glycine + Tetrahydrofolate <=> NADH + CO2 + NH3 + 5-10-Methylenetetrahydrofolate
Dihydrolipoamide dehydrogenase of glycine cleavage system, L protein (EC 1.8.1.4)
  genes: LOC103650140 (GRMZM2G462140_P01), LOC100501719 (GRMZM2G335657_P01)
  NAD + Glycine + Tetrahydrofolate <=> NADH + CO2 + NH3 + 5-10-Methylenetetrahydrofolate
Glycine cleavage system H protein
  genes: LOC541947 (GRMZM2G399183_P01), LOC100273340 (GRMZM2G010321_P01), LOC100286311 (GRMZM2G051208_P01), GRMZM2G020288_P01
  NAD + Glycine + Tetrahydrofolate <=> NADH + CO2 + NH3 + 5-10-Methylenetetrahydrofolate
Glycine dehydrogenase [decarboxylating] (glycine cleavage system P protein) (EC 1.4.4.2)
  genes: LOC541946 (GRMZM2G104310_P03)
  NAD + Glycine + Tetrahydrofolate <=> NADH + CO2 + NH3 + 5-10-Methylenetetrahydrofolate
Thymidylate synthase (EC 2.1.1.45)
  genes: GRMZM2G157586_P01, LOC103644908 (GRMZM2G421493_P01), LOC541707 (GRMZM2G005990_P01), LOC100286018 (GRMZM2G139880_P01), LOC103653497 (GRMZM2G072608_P01)
  5-10-Methylenetetrahydrofolate + dUMP => dTMP + Dihydrofolate

Class: Cofactors

MetaCyc pathways covered: folate transformations II